resveratrol biosynthesis

Organism: Oryza glaberrima
Source: OglaberrimaCyc enzyme list, placed on PMN pathways by enzyme name (computationally predicted pathway/genome database)

Identifier: PWY-84
Pathway class: Stilbene Biosynthesis; Stilbene Phytoalexin Biosynthesis
Linked pathways: (E)-4-coumaroyl-CoA -> phenylpropanoid biosynthesis
Evidence in the reference record: computational

Summary (from the reference record of this pathway):
General background: Resveratrol (3,5,4'-trihydroxystilbene) is the major polyphenol produced in a restricted number of plant genera with Vitis, Arachis and Pinus as the prime representatives where it is formed as a general response to biotic and abiotic stress. Resveratrol has been recognized as a stilbene-type phytoalexin [PMID 8421520] [PMID 9127691] and represents a parent compound of a family of molecules such as glucosides (e.g. piceid) [PMID 12697026], methylated derivatives (e.g. pterostilbene) and oligomers (α-viniferin, ε-viniferin) [PMID 10552833] with some of them expressing a higher fungicide toxicity than resveratrol itself. The enzyme, stilbene synthase (STS), catalyzing the formation of either resveratrol from p-coumaryl-CoA and/or pinosylvin (pinosylvin metabolism) from cinnamoyl-CoA belongs to the plant specific polyketide synthases and is closely related to the chalcone synthase(s) (CHS) [PMID 2033084] [PMID 8083886]. However, and although both enzymes use the same condensation mechanism up to the tetraketide intermediate the ring closure is different leading to resveratrol via a aldol-type cyclization and decarboxylation (STS) and to naringenin chalcone by means of a Claisen-type cyclization (CHS) [PMID 11432743]. While chalcone synthase is present in most higher plants stilbene synthase has a much more resticted distribution in the plant kingdom. It has been demonstrated that CHS and STS share a high similarity on the DNA and protein level [PMID 2450022] and that the enzyme(s) activity and specificity can be altered by just a few changes on the nucleotide level [PMID 2200709] [PMID 2033084] [PMID 1400374] [PMID 8083886]. Stilbenes have been shown to possess a number of attributes that makes them a desirable compound class for genetic engineering. The introduction of stilbene synthase to plant species devoid of this enzymes leads to the formation of resveratrol [PMID 2103451] and its 3-O-glucosid (piceid) [PMID 8421520], at the same time diminishing the content of the antinutritive sinapate esters in Brassica napus [PMID 16160820] (sinapate ester biosynthesis) or enhancing the tolerance against the grapevine mold Botrytis cinera [PMID 11432907]. The often observed glucosylation of resveratrol has been discussed as protective measure to prevent molecules from enzymic oxidation and therefore extending the half-life of these compounds in the cell [PMID 12697026]. The increase or introduction of resveratrol and its derivatives in plants is highly beneficial for the human diet since stilbenes have been demonstrated to have cardioprotective effects and anticancer properties [PMID 15517885] [PMID 9127691]. About the pathway: Resveratrol is synthesized from p-coumaroyl-CoA and 3 molecules of malonyl-CoA. The enzyme stilbene (or resveratrol) synthase is not very specific and can also accept other CoA esters, aliphatic as well as aromatic ones as primers for poylyketide synthesis including substrates not being present in plants [PMID 12620343] [PMID 11432743]. It is therefore considered as one of the major generators of carbon skeleton diversity in natural products. A common observation for this type of reactions is the occurrence of derailment products such as bis-noryangonin and p-coumaroyltriacetic acid lactone. The formation of bis-noryangonin has been detected in most stilbene synthase catalyzed reactions [PMID 12620343] [PMID 11432743] and has been described as an artificial bye-product of the chalcone/stilbene synthase reaction after the addition of 2 malonyl-CoA [PMID 1155951]. However, the enzyme responsible for the catalysis of bisnoryangonin, i.e. styrylpyrone synthase has been partially purified from Equisetum arvense and demonstrated to be different from chalcone oder stilbene synthase. The enzyme also accepts with lower efficiency caffeoyl-CoA which leads to the formation of hispidin (hispidin) representing another styrylpyrone detected in this more primitive gametophyte. The formation of p-coumaroyltriacetic acid lactone is catalyzed by a novel enzyme distinct from stilbene synthase [PMID 10469148]. The enzyme converts p-coumaryl-CoA and 3 molecules of malonyl-CoA to a novel pyrone, a linear tetraketide which has been elongated but not cyclized, i.e. p-coumaroyltriacetate. The final cyclization to p-coumaryltriacetic acid lactone occurs spontaneously.

Reaction steps:
1. 2 H+ + (E)-4-coumaroyl-CoA + H2O + 3 malonyl-CoA => 4 coenzyme A + 3 CO2 + p-coumaroyltriacetate (EC 2.3.1; RXN-7577)
   no enzyme is linked to this step in the database
2. H+ + (E)-4-coumaroyl-CoA + 2 malonyl-CoA => bis-noryangonin + 3 coenzyme A + 2 CO2 (EC 2.3.1; RXN-7575)
   enzyme: bis-noryangonin synthase, encoded by ORGLA07G0097400
3. 3 H+ + (E)-4-coumaroyl-CoA + 3 malonyl-CoA => trans-resveratrol + 4 coenzyme A + 4 CO2 (EC 2.3.1.95; RXN-87)
   no enzyme is linked to this step in the database
4. p-coumaroyltriacetate => p-coumaroyltriacetic acid lactone + H2O (RXN-7578; spontaneous)
   follows step 1

Genes (1): ORGLA07G0097400
